# RNA processing > pre-mRNA splicing > spliceosome-associated non-snRNP MOS4-associated complex (MAC) > associated components > component MOS2

Organism: Dioscorea dumetorum
Source: MapMan bin assignment (PLAZA 5.0)

Genes assigned to this bin (3):
- DDU159G0009
- DDU266G0003
- DDU273G0343

Identifier: 16.2.5.2.8
Parent bin: RNA processing > pre-mRNA splicing > spliceosome-associated non-snRNP MOS4-associated complex (MAC) > associated components
